Pathway: Aminobenzoate degradation - Achromobacter denitrificans
KEGG pathway adt00627
Organism: Achromobacter denitrificans (Prokaryotes > Bacteria > Betaproteobacteria > Achromobacter)
Genes are placed on KEGG's reference pathway by orthology. The organism may not use every step.
Class: Metabolism > Xenobiotics biodegradation and metabolism

Reactions
Anthranilate => Catechol. Anthranilate + Oxygen + NADH + H+ <=> Catechol + Ammonia + CO2 + NAD+ (R00823, EC 1.14.12.1). Catalysed by anthranilate 1,2-dioxygenase large subunit: APT56_13985; anthranilate 1,2-dioxygenase small subunit: APT56_13990.
Anthranilate => Catechol. Anthranilate + Oxygen + NADPH + H+ <=> Catechol + Ammonia + CO2 + NADP+ (R00825, EC 1.14.12.1). Catalysed by anthranilate 1,2-dioxygenase large subunit: APT56_13985; anthranilate 1,2-dioxygenase small subunit: APT56_13990.
Anthranilate => Anthraniloyl-CoA. ATP + Anthranilate + CoA <=> AMP + Diphosphate + Anthraniloyl-CoA (R00982, EC 6.2.1.32). Catalysed by 2-aminobenzoate-CoA ligase: APT56_03080.
Anthraniloyl-CoA => 2-Amino-5-oxocyclohex-1-enecarbonyl-CoA. Anthraniloyl-CoA + Oxygen + 2 NADH + 2 H+ <=> 2-Amino-5-oxocyclohex-1-enecarbonyl-CoA + H2O + 2 NAD+ (R03998, EC 1.14.13.40). Catalysed by anthraniloyl-CoA monooxygenase: APT56_03060.
Anthraniloyl-CoA => 2-Amino-5-oxocyclohex-1-enecarbonyl-CoA. Anthraniloyl-CoA + Oxygen + 2 NADPH + 2 H+ <=> 2-Amino-5-oxocyclohex-1-enecarbonyl-CoA + H2O + 2 NADP+ (R03999, EC 1.14.13.40). Catalysed by anthraniloyl-CoA monooxygenase: APT56_03060.
Benzoyl phosphate => Benzoate. Benzoyl phosphate + H2O <=> Benzoate + Orthophosphate (R01421, EC 3.6.1.7). Catalysed by acylphosphatase: APT56_00370.
Benzoate => Benzoyl-CoA. ATP + Benzoate + CoA <=> AMP + Diphosphate + Benzoyl-CoA (R01422, EC 6.2.1.25). Catalysed by benzoate-CoA ligase: APT56_22200.
(S)-4-Hydroxymandelate => 4-Hydroxyphenylglyoxylate. (S)-4-Hydroxymandelate + Acceptor <=> 4-Hydroxyphenylglyoxylate + Reduced acceptor (R04160, EC 1.1.99.31). Catalysed by (S)-mandelate dehydrogenase: APT56_25710.
(S)-Mandelate => alpha-Oxo-benzeneacetic acid. (S)-Mandelate + FMN <=> alpha-Oxo-benzeneacetic acid + Reduced FMN (R07664, EC 1.1.99.31). Catalysed by (S)-mandelate dehydrogenase: APT56_25710.
Phenol => 4-Hydroxybenzoate. 4-Hydroxybenzoate <=> Phenol + CO2 (R01238, EC 4.1.1.61). Catalysed by flavin prenyltransferase: APT56_26135.
Nitrobenzene => Catechol. Nitrobenzene + Oxygen + NADH + H+ <=> Catechol + Nitrite + NAD+ (R07706, EC 1.14.12.23). Catalysed by naphthalene 1,2-dioxygenase ferredoxin component: APT56_05005.
Crotonoyl-CoA => (S)-3-Hydroxybutanoyl-CoA. (S)-3-Hydroxybutanoyl-CoA <=> Crotonoyl-CoA + H2O (R03026, EC 4.2.1.17). Catalysed by enoyl-CoA hydratase: APT56_02135.
Benzonitrile => Benzoate. Benzonitrile + 2 H2O <=> Benzoate + Ammonia (R05591, EC 3.5.5.1). Catalysed by nitrilase: APT56_02415, APT56_05965.
Benzamide => Benzoate. Benzamide + H2O <=> Benzoate + Ammonia (R05590, EC 3.5.1.4). Catalysed by amidase: APT56_09010, APT56_16490, APT56_16795, APT56_21530, APT56_22325.
2-Pyrone-4,6-dicarboxylate => (1E)-4-Oxobut-1-ene-1,2,4-tricarboxylate. 2-Pyrone-4,6-dicarboxylate + H2O <=> (1E)-4-Oxobut-1-ene-1,2,4-tricarboxylate (R04277, EC 3.1.1.57). Catalysed by 2-pyrone-4,6-dicarboxylate lactonase: APT56_08855.

Compounds on the reference map, across all species
Catechol; Anthranilate; Phenol; 4-Hydroxybenzoate; Benzoate; 2,3-Dihydroxybenzoate; 3,4-Dihydroxybenzoate; Benzaldehyde; Aniline; p-Benzoquinone; Benzoyl-CoA; Hydroquinone; 4-Aminobenzoate; 3-Hydroxyanthranilate; 4-Hydroxybenzaldehyde; 4-Hydroxy-3-methoxy-benzaldehyde; 4-Nitrophenol; Crotonoyl-CoA; 1,2,3-Trihydroxybenzene; (S)-3-Hydroxybutanoyl-CoA; Gallate; o-Methoxyphenol; (R)-Mandelate; (S)-Mandelate; 2-Aminophenol; alpha-Oxo-benzeneacetic acid; Phloroglucinol; 2-Maleylacetate; 4-Nitrocatechol; Anthraniloyl-CoA; 4-Hydroxyaniline; Hydroxylaminobenzene; Phenolic phosphate; Benzene-1,2,4-triol; 4-Hydroxybenzoyl-CoA; (S)-4-Hydroxymandelate; 4-Nitrophenyl phosphate; 4-Hydroxyphenylglyoxylate; 2-Pyrone-4,6-dicarboxylate; 2-Aminomuconate semialdehyde; (1E)-4-Oxobut-1-ene-1,2,4-tricarboxylate; 4-Carboxy-2-hydroxymuconate semialdehyde; 2-Amino-5-oxocyclohex-1-enecarbonyl-CoA; 3-O-Methylgallate; Benzoyl phosphate; Vanillyl alcohol; 4-Aminobenzenesulfonate; Terephthalate; Parathion; Aminoparathion; Paraoxon; Diethylthiophosphoric acid; Diethylphosphoric acid; Vanillate; 4-Carboxy-4'-sulfoazobenzene; 4-Sulfocatechol; 3-Sulfomuconate; 4-Sulfolactone; Dihydrophloroglucinol; Nitrobenzene; Nitrosobenzene; 2-Hydroxy-1,4-benzoquinone; (R)-Mandelamide; 1,4-Cyclohexanedione; Benzonitrile; Benzamide; Syringic acid; 3-Nitrophenol; 3-Hydroxyaminophenol; Aminohydroquinone; Phenylboronic acid; o-Nitrobenzoate; o-Hydroxylaminobenzoate; Cyclopropanecarboxylate; Cyclopropanecarboxyl-CoA; 3-Hydroxy-5-oxohexanoate; 3-Hydroxy-5-oxohexanoyl-CoA; Thiobenzamide; Thiobenzamide S-oxide; Thiobenzamide S,S-dioxide; 5-Carboxyvanillic acid; 4-Carboxy-2-hydroxy-6-methoxy-6-oxohexa-2,4-dienoate; 5,5'-Dehydrodivanillate; 2,2',3-Trihydroxy-3'-methoxy-5,5'-dicarboxybiphenyl; 4-[2-(5-Carboxy-2-hydroxy-3-methoxyphenyl)-2-oxoethylidene]-2-hydroxy-2-pentenedioate; 4-Aminocatechol

Related pathways
Chlorocyclohexane and chlorobenzene degradation; Benzoate degradation; Tryptophan metabolism
